A KEGG organism pathway
Organism: Neobacillus phoenicis (Prokaryotes > Bacteria > Bacilli > Neobacillus)
Genes are placed on KEGG's reference pathway by orthology. The organism may not use every step.
Only part of this genome's gene assignments is listed here.

Reactions:
L-Threonine => 2-Oxobutanoate. L-Threonine <=> 2-Oxobutanoate + Ammonia (R00996, EC 4.3.1.19). Catalysed by threonine dehydratase: ilvA (AA0X95_16005), ilvA (AA0X95_27065).

The pathway described above: Valine, leucine and isoleucine biosynthesis - Neobacillus phoenicis
KEGG pathway npg00290
Class: Metabolism > Amino acid metabolism

Modules complete in this genome:
Isoleucine biosynthesis, threonine => 2-oxobutanoate => isoleucine (M00570)
